Selenocysteinyl-tRNA(Sec) biosynthesis in Lysobacter enzymogenes

Class: Aminoacyl-tRNA biosynthesis. Proteins placed by automatic annotation (unreviewed entries).

Sub-pathway: L-seryl-tRNA(Sec) from L-serine and tRNA(Sec)
Step 1 of 1: serine--tRNA ligase (EC 6.1.1.11). Genes: serS (GLE_2978, A0A0S2DI31)
  tRNA(Ser) + L-serine + ATP = L-seryl-tRNA(Ser) + AMP + diphosphate + H(+) [RHEA:12292]
  tRNA(Sec) + L-serine + ATP = L-seryl-tRNA(Sec) + AMP + diphosphate + H(+) [RHEA:42580]
